Organism: Paracoccus thiocyanatus. Proteins placed by automatic annotation (unreviewed entries).

Sub-pathway: IMP from 5-formamido-1-(5-phospho-D-ribosyl)imidazole-4-carboxamide
Step 1 of 1: IMP cyclohydrolase (EC 3.5.4.10); phosphoribosylaminoimidazolecarboxamide formyltransferase (EC 2.1.2.3). Genes: purH (DIE28_15670, A0A3D8P9G6)
  IMP + H2O = 5-formamido-1-(5-phospho-D-ribosyl)imidazole-4-carboxamide [RHEA:18445]
  (6R)-10-formyltetrahydrofolate + 5-amino-1-(5-phospho-beta-D-ribosyl)imidazole-4-carboxamide = 5-formamido-1-(5-phospho-D-ribosyl)imidazole-4-carboxamide + (6S)-5,6,7,8-tetrahydrofolate [RHEA:22192]

Sub-pathway: N(1)-(5-phospho-D-ribosyl)glycinamide from 5-phospho-alpha-D-ribose 1-diphosphate
Step 1 of 2: amidophosphoribosyltransferase (EC 2.4.2.14). Genes: purF (DIE28_12265, A0A3D8P9G2)
  5-phospho-beta-D-ribosylamine + L-glutamate + diphosphate = 5-phospho-alpha-D-ribose 1-diphosphate + L-glutamine + H2O [RHEA:14905]
Step 2 of 2: phosphoribosylamine--glycine ligase (EC 6.3.4.13). Genes: purD (DIE28_08145, A0A3D8PE07)
  5-phospho-beta-D-ribosylamine + glycine + ATP = N(1)-(5-phospho-beta-D-ribosyl)glycinamide + ADP + phosphate + H(+) [RHEA:17453]

Sub-pathway: N(2)-formyl-N(1)-(5-phospho-D-ribosyl)glycinamide from N(1)-(5-phospho-D-ribosyl)glycinamide (10-formyl THF route)
Step 1 of 1: phosphoribosylglycinamide formyltransferase 1 (EC 2.1.2.2). Genes: purN (DIE28_05870, A0A3D8PF45)
  N(1)-(5-phospho-beta-D-ribosyl)glycinamide + (6R)-10-formyltetrahydrofolate = N(2)-formyl-N(1)-(5-phospho-beta-D-ribosyl)glycinamide + (6S)-5,6,7,8-tetrahydrofolate + H(+) [RHEA:15053]

Sub-pathway: 5-amino-1-(5-phospho-D-ribosyl)imidazole from N(2)-formyl-N(1)-(5-phospho-D-ribosyl)glycinamide
Step 1 of 2: phosphoribosylformylglycinamidine synthase (EC 6.3.5.3). Genes: purS (DIE28_15405, A0A1N6PN31), purL (DIE28_08760, A0A3D8PB63)
  N(2)-formyl-N(1)-(5-phospho-beta-D-ribosyl)glycinamide + L-glutamine + ATP + H2O = 2-formamido-N(1)-(5-O-phospho-beta-D-ribosyl)acetamidine + L-glutamate + ADP + phosphate + H(+) [RHEA:17129]
Step 1 of 2: phosphoribosylformylglycinamidine synthase (EC 6.3.5.3); glutaminase (EC 3.5.1.2). Genes: purQ (DIE28_12435, A0A3D8PBJ4)
  N(2)-formyl-N(1)-(5-phospho-beta-D-ribosyl)glycinamide + L-glutamine + ATP + H2O = 2-formamido-N(1)-(5-O-phospho-beta-D-ribosyl)acetamidine + L-glutamate + ADP + phosphate + H(+) [RHEA:17129]
  L-glutamine + H2O = L-glutamate + NH4(+) [RHEA:15889]
Step 2 of 2: phosphoribosylformylglycinamidine cyclo-ligase (EC 6.3.3.1). Genes: purM (DIE28_05865, A0A1N6N3U3)
  2-formamido-N(1)-(5-O-phospho-beta-D-ribosyl)acetamidine + ATP = 5-amino-1-(5-phospho-beta-D-ribosyl)imidazole + ADP + phosphate + H(+) [RHEA:23032]

Sub-pathway: 5-amino-1-(5-phospho-D-ribosyl)imidazole-4-carboxylate from 5-amino-1-(5-phospho-D-ribosyl)imidazole (N5-CAIR route)
Step 1 of 2: 5-(carboxyamino)imidazole ribonucleotide synthase (EC 6.3.4.18). Genes: purK (DIE28_15510, A0A3D8P7P6)
  5-amino-1-(5-phospho-beta-D-ribosyl)imidazole + hydrogencarbonate + ATP = 5-carboxyamino-1-(5-phospho-D-ribosyl)imidazole + ADP + phosphate + 2 H(+) [RHEA:19317]
Step 2 of 2: 5-(carboxyamino)imidazole ribonucleotide mutase (EC 5.4.99.18). Genes: purE (DIE28_15515, A0A3D8PA14)
  5-carboxyamino-1-(5-phospho-D-ribosyl)imidazole + H(+) = 5-amino-1-(5-phospho-D-ribosyl)imidazole-4-carboxylate [RHEA:13193]

Sub-pathway: 5-amino-1-(5-phospho-D-ribosyl)imidazole-4-carboxamide from 5-amino-1-(5-phospho-D-ribosyl)imidazole-4-carboxylate
Step 1 of 2: phosphoribosylaminoimidazolesuccinocarboxamide synthase (EC 6.3.2.6). Genes: purC (DIE28_15400, A0A1N6PNL0)
  5-amino-1-(5-phospho-D-ribosyl)imidazole-4-carboxylate + L-aspartate + ATP = (2S)-2-[5-amino-1-(5-phospho-beta-D-ribosyl)imidazole-4-carboxamido]succinate + ADP + phosphate + 2 H(+) [RHEA:22628]
Step 2 of 2: adenylosuccinate lyase (EC 4.3.2.2). Genes: DIE28_15805 (A0A3D8P7J0)
  N(6)-(1,2-dicarboxyethyl)-AMP = fumarate + AMP [RHEA:16853]
  (2S)-2-[5-amino-1-(5-phospho-beta-D-ribosyl)imidazole-4-carboxamido]succinate = 5-amino-1-(5-phospho-beta-D-ribosyl)imidazole-4-carboxamide + fumarate [RHEA:23920]

Sub-pathway: formate from 10-formyl-5,6,7,8-tetrahydrofolate
Step 1 of 1: formyltetrahydrofolate deformylase (EC 3.5.1.10). Genes: purU (DIE28_17835, A0A3D8P6P6), purU (DIE28_11175, A0A3D8PCE5)
  (6R)-10-formyltetrahydrofolate + H2O = (6S)-5,6,7,8-tetrahydrofolate + formate + H(+) [RHEA:19833]

Pathway: IMP biosynthesis via de novo pathway (purine metabolism) in Paracoccus thiocyanatus.
